Cysteine and methionine metabolism in unclassified Succinivibrionaceae (metagenomic species pangenome msp_1151)
Subsystem of Gut microbiome atlas model msp_1151, a genome-scale metabolic model of unclassified Succinivibrionaceae (metagenomic species pangenome msp_1151). It holds 19 reactions.
The model file names no subsystems; reactions are grouped by the subsystem or pathway that their identifiers have in BiGG, VMH, KEGG or MetaCyc, so a group may be only a fragment of its pathway.

1. serine O-acetyltransferase, EC 2.3.1.30
   Acetyl-CoA + L-Serine -> CoA + O-Acetyl-L-serine  (cytosol)

2. L-Cysteine L-homocysteine-lyase (deaminating), EC 4.1.99.1, 4.4.1.1, 4.4.1.8
   H2O + L-Cysteine -> NH3 + Pyruvate + H2S  (cytosol)

3. L-Cystine Lysteine-lyase (deaminating), EC 4.4.1.1, 4.4.1.8
   H2O + L-Cystine <-> NH3 + Pyruvate + Thiocysteine  (cytosol)

4. 3-sulfolactate bisulfite-lyase, EC 4.4.1.24
   3-Sulfolactate <-> Pyruvate + Sulfite  (cytosol)

5. 3-Mercaptopyruvate:cyanide sulfurtransferase, EC 2.8.1.2
   Sulfite + Mercaptopyruvate -> Pyruvate + H+ + H2S2O3  (cytosol)

6. O-Acetyl-L-homoserine acetate-lyase (adding methanethiol), EC 2.5.1.49
   H2S2O3 + O-Acetyl-L-homoserine + trdrd -> Acetate + Sulfite + Homocysteine + trdox  (cytosol)

7. S-Adenosyl-L-homocysteine hydrolase, EC 3.3.1.1
   Adenosine + Homocysteine -> H2O + S-Adenosyl-homocysteine  (cytosol)

8. S-Adenosyl-L-homocysteine homocysteinylribohydrolase, EC 3.2.2.9
   H2O + S-Adenosyl-homocysteine <-> Adenine + S-Ribosylhomocysteine  (cytosol)

9. Methylthioadenosine methylthioribohydrolase, EC 3.2.2.16, 3.2.2.9
   H2O + 5-Methylthioadenosine <-> Adenine + 5-Methylthio-D-ribose  (cytosol)

10. O-Acetyl-L-homoserine acetate-lyase (adding methanethiol), EC 2.5.1.49, 4.2.99.8, 4.2.99.10
   H2S + O-Acetyl-L-homoserine -> Acetate + H+ + Homocysteine  (cytosol)

11. L-Cysteine:oxygen oxidoreductase, EC 1.13.11.20
   O2 + L-Cysteine -> H+ + 3-Sulfinoalanine  (cytosol)

12. Acetyl-CoA:L-homoserine O-acetyltransferase, EC 2.3.1.31
   Acetyl-CoA + L-Homoserine -> CoA + O-Acetyl-L-homoserine  (cytosol)

13. Succinyl-CoA:L-homoserine O-succinyltransferase, EC 2.3.1.46
   Succinyl-CoA + L-Homoserine -> CoA + O-Succinyl-L-homoserine  (cytosol)

14. ATP:L-methione S-adenosyltransferase, EC 2.5.1.6
   H2O + ATP + L-Methionine <-> Phosphate + PPi + S-Adenosyl-L-methionine  (cytosol)

15. S-Adenosyl-L-methionine:DNA (cytosine-5-)-methyltransferase, EC 2.1.1.37
   S-Adenosyl-L-methionine + DNA cytosine -> S-Adenosyl-homocysteine + H+ + DNA 5-methylcytosine  (cytosol)

16. L-Cysteine:2-oxoglutarate aminotransferase, EC 2.6.1.3, 2.6.1.1
   2-Oxoglutarate + L-Cysteine <-> L-Glutamate + Mercaptopyruvate  (cytosol)

17. L-Cysteate:2-oxoglutarate aminotransferase, EC 2.6.1.1
   2-Oxoglutarate + L-Cysteate <-> L-Glutamate + 3-Sulfopyruvate  (cytosol)

18. 3-Sulfino-L-alanine:2-oxoglutarate aminotransferase, EC 2.6.1.1
   L-Glutamate + 3-Sulfinopyruvate -> 2-Oxoglutarate + 3-Sulfinoalanine  (cytosol)

19. 2-keto-4-methylthiobutyrate transamination, EC 2.6.1.5, 2.6.1.57
   L-Glutamate + 4-methylthio 2-oxobutyrate <-> 2-Oxoglutarate + L-Methionine  (cytosol)